L-histidine biosynthesis in Novosphingobium taihuense

Class: Amino-acid biosynthesis. Proteins placed by automatic annotation (unreviewed entries).

Sub-pathway: L-histidine from 5-phospho-alpha-D-ribose 1-diphosphate
Step 1 of 9: ATP phosphoribosyltransferase (EC 2.4.2.17). Genes: hisG (GGR37_000235, A0A7W7ESH8)
  1-(5-phospho-beta-D-ribosyl)-ATP + diphosphate = 5-phospho-alpha-D-ribose 1-diphosphate + ATP [RHEA:18473]
Step 2 of 9: phosphoribosyl-ATP diphosphatase (EC 3.6.1.31). Genes: hisE (GGR37_001573, A0A7W7AA92)
  1-(5-phospho-beta-D-ribosyl)-ATP + H2O = 1-(5-phospho-beta-D-ribosyl)-5'-AMP + diphosphate + H(+) [RHEA:22828]
Step 3 of 9: phosphoribosyl-AMP cyclohydrolase (EC 3.5.4.19); phosphoribosyl-ATP diphosphatase (EC 3.6.1.31). Genes: hisI (GGR37_003816, A0A7W7AEF6)
  1-(5-phospho-beta-D-ribosyl)-5'-AMP + H2O = 1-(5-phospho-beta-D-ribosyl)-5-[(5-phospho-beta-D-ribosylamino)methylideneamino]imidazole-4-carboxamide [RHEA:20049]
  1-(5-phospho-beta-D-ribosyl)-ATP + H2O = 1-(5-phospho-beta-D-ribosyl)-5'-AMP + diphosphate + H(+) [RHEA:22828]
Step 4 of 9: 1-(5-phosphoribosyl)-5-[(5-phosphoribosylamino)methylideneamino]imidazole-4-carboxamide isomerase (EC 5.3.1.16). Genes: hisA (GGR37_001570, A0A7W7AAJ6)
  1-(5-phospho-beta-D-ribosyl)-5-[(5-phospho-beta-D-ribosylamino)methylideneamino]imidazole-4-carboxamide = 5-[(5-phospho-1-deoxy-D-ribulos-1-ylimino)methylamino]-1-(5-phospho-beta-D-ribosyl)imidazole-4-carboxamide [RHEA:15469]
Step 5 of 9: imidazole glycerol-phosphate synthase (EC 4.3.2.10). Genes: hisF (GGR37_001571, A0A7W7AAJ3)
  5-[(5-phospho-1-deoxy-D-ribulos-1-ylimino)methylamino]-1-(5-phospho-beta-D-ribosyl)imidazole-4-carboxamide + L-glutamine = D-erythro-1-(imidazol-4-yl)glycerol 3-phosphate + 5-amino-1-(5-phospho-beta-D-ribosyl)imidazole-4-carboxamide + L-glutamate + H(+) [RHEA:24793]
Step 5 of 9: imidazole glycerol-phosphate synthase (EC 4.3.2.10); glutaminase (EC 3.5.1.2). Genes: hisH (GGR37_001568, A0A7W7ETR8)
  5-[(5-phospho-1-deoxy-D-ribulos-1-ylimino)methylamino]-1-(5-phospho-beta-D-ribosyl)imidazole-4-carboxamide + L-glutamine = D-erythro-1-(imidazol-4-yl)glycerol 3-phosphate + 5-amino-1-(5-phospho-beta-D-ribosyl)imidazole-4-carboxamide + L-glutamate + H(+) [RHEA:24793]
  L-glutamine + H2O = L-glutamate + NH4(+) [RHEA:15889]
Step 6 of 9: imidazoleglycerol-phosphate dehydratase (EC 4.2.1.19). Genes: hisB (GGR37_001567, A0A7W7ETD9)
  D-erythro-1-(imidazol-4-yl)glycerol 3-phosphate = 3-(imidazol-4-yl)-2-oxopropyl phosphate + H2O [RHEA:11040]
Step 7 of 9: histidinol-phosphate transaminase (EC 2.6.1.9). Genes: hisC (GGR37_001153, A0A7W7A9G4)
  L-histidinol phosphate + 2-oxoglutarate = 3-(imidazol-4-yl)-2-oxopropyl phosphate + L-glutamate [RHEA:23744]
Step 9 of 9: histidinol dehydrogenase (EC 1.1.1.23). Genes: hisD (GGR37_000234, A0A7W7ES71)
  L-histidinol + 2 NAD(+) + H2O = L-histidine + 2 NADH + 3 H(+) [RHEA:20641]
